One subsystem of AGORA2 Acidaminococcus intestini RyC MR95, a genome-scale metabolic model of Acidaminococcus intestini RyC MR95, version 2.01: 40 reactions and 19 genes.

1. Adenylate Kinase, EC 2.7.4.3
   AMP + ATP <=> 2 ADP  (cytosol)
   Genes: 568816.4.2247_17.peg

2. adenylate kinase (dTTP)
   AMP + dTTP <=> ADP + dTDP  (cytosol)
   Genes: 568816.4.2247_17.peg

3. adenylate kinase (Inorganic triphosphate), EC 2.7.4.3
   AMP + triphosphate(5-) <=> ADP + Diphosphate  (cytosol)
   Genes: 568816.8.peg.2285

4. Adentylate Kinase (GTP), EC 2.7.4.10, 2.7.4.4
   AMP + GTP <=> ADP + GDP  (cytosol)
   Genes: 568816.4.2247_17.peg

5. Adenylate Cyclase, EC 4.6.1.1
   ATP => 3,5-cyclic AMP(1-) + Diphosphate  (cytosol)
   Genes: 568816.8.peg.2326

6. ADPribose Diphosphatase, EC 3.6.1.13
   ADPribose + H2O => AMP + 2 H+ + alpha-D-Ribose 5-phosphate  (cytosol)
   Genes: 568816.8.peg.1091

7. Adenylosuccinate Synthase, EC 6.3.4.4
   L-aspartate + GTP + IMP => N6-(1,2-Dicarboxyethyl)-AMP + GDP + 2 H+ + phosphate  (cytosol)
   Genes: 568816.4.2340.peg

8. 3, 5-Bisphosphate Nucleotidase, EC 3.1.3.7, 3.1.3.97
   H2O + adenosine 3,5-bismonophosphate(4-) => AMP + phosphate  (cytosol)

9. CTP Synthase (NH3), EC 6.3.4.2
   ATP + Ammonium + UTP => ADP + CTP + 2 H+ + phosphate  (cytosol)
   Genes: 568816.8.peg.767

10. adenylate kinase (CTP)
   AMP + CTP <=> ADP + CDP  (cytosol)
   Genes: 568816.4.2247_17.peg

11. Cytidylate Kinase (CMP), EC 2.7.4.14, 2.7.4.25
   ATP + CMP <=> ADP + CDP  (cytosol)
   Genes: 568816.8.peg.1149

12. Ribonucleoside-Diphosphate Reductase (CDP), EC 1.17.4.1
   CDP + Reduced thioredoxin => dCDP + H2O + Oxidized thioredoxin  (cytosol)
   Genes: 568816.8.peg.2035 or 568816.8.peg.2036

13. adenylate kinase (dCTP)
   AMP + dCTP <=> ADP + dCDP  (cytosol)
   Genes: 568816.4.2247_17.peg

14. Cytidylate Kinase (dCMP), EC 2.7.4.13, 2.7.4.14, 2.7.4.25
   ATP + dCMP <=> ADP + dCDP  (cytosol)
   Genes: 568816.8.peg.1149

15. ribonucleoside-triphosphate reductase (CTP), EC 1.17.4.2
   CTP + Reduced thioredoxin => dCTP + H2O + Oxidized thioredoxin  (cytosol)
   Genes: 568816.8.peg.321

16. ATPcytidine 5-Phosphotransferase, EC 2.7.1.213, 2.7.1.48
   ATP + Cytidine => ADP + CMP + H+  (cytosol)
   Genes: 568816.8.peg.411

17. cytidine kinase (GTP), EC 2.7.1.213, 2.7.1.48
   Cytidine + GTP => CMP + GDP + H+  (cytosol)
   Genes: 568816.8.peg.411

18. ITPcytidine 5-phosphotransferase, EC 2.7.4.14
   Cytidine + ITP(3-) => CMP + H+ + IDP(3-)  (cytosol)
   Genes: 568816.8.peg.1149

19. UTPcytidine 5-phosphotransferase, EC 2.7.1.48
   Cytidine + UTP => CMP + H+ + UDP  (cytosol)
   Genes: 568816.8.peg.411

20. Deoxyguanylate Kinase (dGMP:ATP), EC 2.7.4.12, 2.7.4.13, 2.7.4.8
   ATP + dGMP <=> ADP + dGDP  (cytosol)
   Genes: 568816.8.peg.1489

21. adenylate kinase (dGTP)
   AMP + dGTP <=> ADP + dGDP  (cytosol)
   Genes: 568816.4.2247_17.peg

22. IMP Dehydrogenase, EC 1.1.1.205
   H2O + IMP + NAD+ => H+ + NADH + Xanthosine 5-phosphate  (cytosol)
   Genes: 568816.4.1407_19.peg or 568816.4.1676_19.peg

23. GMP Synthase, EC 6.3.5.2
   ATP + L-glutamine + H2O + Xanthosine 5-phosphate => AMP + L-glutamate + GMP + 2 H+ + Diphosphate  (cytosol)
   Genes: 568816.4.1034_17.peg

24. Guanylate Kinase (GMP:ATP), EC 2.7.4.8
   ATP + GMP <=> ADP + GDP  (cytosol)
   Genes: 568816.8.peg.1489

25. guanylate kinase (GMPdATP), EC 2.7.4.8
   dATP + GMP <=> dADP + GDP  (cytosol)
   Genes: 568816.8.peg.1489

26. adenylate kinase (dATP)
   AMP + dATP <=> ADP + dADP  (cytosol)
   Genes: 568816.4.2247_17.peg

27. ATP:AMP Phosphotransferase Ec:2.7.4.11
   ATP + dAMP(2-) <=> ADP + dADP  (cytosol)
   Genes: 568816.8.peg.2285

28. Ribonucleoside-Diphosphate Reductase (ADP), EC 1.17.4.1
   ADP + Reduced thioredoxin => dADP + H2O + Oxidized thioredoxin  (cytosol)
   Genes: 568816.8.peg.2035 or 568816.8.peg.2036

29. Ribonucleoside-Diphosphate Reductase (GDP), EC 1.17.4.1
   GDP + Reduced thioredoxin => dGDP + H2O + Oxidized thioredoxin  (cytosol)
   Genes: 568816.8.peg.2035 or 568816.8.peg.2036

30. Ribonucleoside-Diphosphate Reductase (UDP), EC 1.17.4.1
   Reduced thioredoxin + UDP => dUDP + H2O + Oxidized thioredoxin  (cytosol)
   Genes: 568816.8.peg.2035 or 568816.8.peg.2036

31. adenylate kinase (dUTP)
   AMP + dUTP <=> ADP + dUDP  (cytosol)
   Genes: 568816.4.2247_17.peg

32. ATP:dUMP Phosphotransferase, EC 3.2.1.18
   ATP + dUMP <=> ADP + dUDP  (cytosol)
   Genes: 568816.8.peg.1593

33. ribonucleoside-triphosphate reductase (ATP), EC 1.17.4.2
   ATP + Reduced thioredoxin => dATP + H2O + Oxidized thioredoxin  (cytosol)
   Genes: 568816.8.peg.321

34. ribonucleoside-triphosphate reductase (GTP), EC 1.17.4.2
   GTP + Reduced thioredoxin => dGTP + H2O + Oxidized thioredoxin  (cytosol)
   Genes: 568816.8.peg.321

35. ribonucleoside-triphosphate reductase (UTP), EC 1.17.4.2
   Reduced thioredoxin + UTP => dUTP + H2O + Oxidized thioredoxin  (cytosol)
   Genes: 568816.8.peg.321

36. Sulfate Adenylyltransferase, EC 2.7.7.4
   ATP + H+ + sulfate => 5-adenylyl sulfate(2-) + Diphosphate  (cytosol)
   Genes: 568816.4.2032_4.peg or 568816.4.2033_13.peg

37. Thymidylate Synthase, EC 2.1.1.45
   dUMP + 5,10-Methylenetetrahydrofolate => 7,8-Dihydrofolate + dTMP  (cytosol)

38. DTMP Kinase, EC 2.7.4.12, 2.7.4.13, 2.7.4.9
   ATP + dTMP => ADP + dTDP  (cytosol)
   Genes: 568816.8.peg.1011

39. UMP Kinase, EC 2.7.4.14, 2.7.4.22, 2.7.4.4
   ATP + UMP <=> ADP + UDP  (cytosol)
   Genes: 568816.8.peg.1593

40. Uridine triphosphate:AMP phosphotransferase, EC 2.7.4.10
   AMP + UTP <=> ADP + UDP  (cytosol)
   Genes: 568816.4.2247_17.peg

Subsystem: Nucleotide interconversion